Organism: Sander lucioperca. Proteins placed by automatic annotation (unreviewed entries).

Other members. Genes: papss1 (A0A8C9X5L1), LOC116055187 (A0A8C9ZM47)

Pathway: sulfate assimilation (sulfur metabolism) in Sander lucioperca.
